Organism: Pseudothermotoga thermarum DSM 5069. Proteins placed by automatic annotation (unreviewed entries).

Sub-pathway: chorismate from D-erythrose 4-phosphate and phosphoenolpyruvate
Step 2 of 7: 3-dehydroquinate synthase (EC 4.2.3.4); shikimate kinase (EC 2.7.1.71). Genes: aroK (Theth_0489, F7YWY9)
  7-phospho-2-dehydro-3-deoxy-D-arabino-heptonate = 3-dehydroquinate + phosphate [RHEA:21968]
  shikimate + ATP = 3-phosphoshikimate + ADP + H(+) [RHEA:13121]
Step 3 of 7: 3-dehydroquinate dehydratase (EC 4.2.1.10). Genes: aroQ (Theth_0488, F7YWY8)
  3-dehydroquinate = 3-dehydroshikimate + H2O [RHEA:21096]
Step 4 of 7: shikimate dehydrogenase (NADP(+)) (EC 1.1.1.25). Genes: Theth_0491 (F7YWZ1)
  shikimate + NADP(+) = 3-dehydroshikimate + NADPH + H(+) [RHEA:17737]
Step 6 of 7: 3-phosphoshikimate 1-carboxyvinyltransferase (EC 2.5.1.19). Genes: aroA (Theth_0492, F7YWZ2)
  3-phosphoshikimate + phosphoenolpyruvate = 5-O-(1-carboxyvinyl)-3-phosphoshikimate + phosphate [RHEA:21256]
Step 7 of 7: chorismate synthase (EC 4.2.3.5). Genes: aroC (Theth_0490, F7YWZ0)
  5-O-(1-carboxyvinyl)-3-phosphoshikimate = chorismate + phosphate [RHEA:21020]

Pathway: chorismate biosynthesis (metabolic intermediate biosynthesis) in Pseudothermotoga thermarum DSM 5069.
